Carnitine metabolism in Martinezella paranaensis

Class: Amine and polyamine metabolism. Proteins placed by automatic annotation (unreviewed entries).

Member: carnitine 3-dehydrogenase (EC 1.1.1.108). Genes: GGD50_003210 (A0A7W8XS55)
  carnitine + NAD(+) = 3-dehydrocarnitine + NADH + H(+) [RHEA:19265]
